A KEGG organism pathway
Organism: Camelus bactrianus (Bactrian camel) (Eukaryotes > Animals > Mammals > Artiodactyla)
Derived from the reference map by orthology, which does not show that the pathway is active here.

## Reaction sequence 1
1) L-Lysine => N6-(L-1,3-Dicarboxypropyl)-L-lysine. N6-(L-1,3-Dicarboxypropyl)-L-lysine + NADP+ + H2O <=> L-Lysine + 2-Oxoglutarate + NADPH + H+ (R00716, EC 1.5.1.8). Catalysed by alpha-aminoadipic semialdehyde synthase: AASS (105063132).
2) N6-(L-1,3-Dicarboxypropyl)-L-lysine <=> L-2-Aminoadipate 6-semialdehyde. N6-(L-1,3-Dicarboxypropyl)-L-lysine + NAD+ + H2O <=> L-Glutamate + L-2-Aminoadipate 6-semialdehyde + NADH + H+ (R02313, EC 1.5.1.9). Catalysed by alpha-aminoadipic semialdehyde synthase: AASS.
3) L-2-Aminoadipate 6-semialdehyde => L-2-Aminoadipate. L-2-Aminoadipate 6-semialdehyde + NAD+ + H2O <=> L-2-Aminoadipate + NADH + H+ (R03102, EC 1.2.1.31). Catalysed by aldehyde dehydrogenase family 7 member A1: ALDH7A1 (105082073). Alternatively: L-2-Aminoadipate 6-semialdehyde + NADP+ + H2O <=> L-2-Aminoadipate + NADPH + H+ (R03103, EC 1.2.1.31). Catalysed by aldehyde dehydrogenase family 7 member A1: ALDH7A1.
4) L-2-Aminoadipate <=> 2-Oxoadipate. L-2-Aminoadipate + 2-Oxoglutarate <=> 2-Oxoadipate + L-Glutamate (R01939, EC 2.6.1.39). Catalysed by kynurenine/2-aminoadipate aminotransferase: AADAT (105073348).
5) 2-Oxoadipate + Enzyme N6-(lipoyl)lysine => [Dihydrolipoyllysine-residue succinyltransferase] S-glutaryldihydrolipoyllysine. 2-Oxoadipate + Enzyme N6-(lipoyl)lysine <=> [Dihydrolipoyllysine-residue succinyltransferase] S-glutaryldihydrolipoyllysine + CO2 (R01940, EC 1.2.4.-). Catalysed by 2-oxoadipate dehydrogenase E1 component: DHTKD1 (105067994). Alternatively: 2-Oxoadipate + Thiamin diphosphate <=> 4-Carboxy-1-hydroxybutyryl-ThPP + CO2 (R13166, EC 1.2.4.-). Catalysed by 2-oxoadipate dehydrogenase E1 component: DHTKD1. Then: 4-Carboxy-1-hydroxybutyryl-ThPP + Enzyme N6-(lipoyl)lysine <=> [Dihydrolipoyllysine-residue succinyltransferase] S-glutaryldihydrolipoyllysine + Thiamin diphosphate (R13167, EC 1.2.4.-). Catalysed by 2-oxoadipate dehydrogenase E1 component: DHTKD1.
6) [Dihydrolipoyllysine-residue succinyltransferase] S-glutaryldihydrolipoyllysine => Glutaryl-CoA. Glutaryl-CoA + Enzyme N6-(dihydrolipoyl)lysine <=> CoA + [Dihydrolipoyllysine-residue succinyltransferase] S-glutaryldihydrolipoyllysine (R02571, EC 2.3.1.61). Catalysed by 2-oxoglutarate dehydrogenase E2 component (dihydrolipoamide succinyltransferase): DLST (105075157).
- Alternative to steps 5-6: 2-Oxoadipate => Glutaryl-CoA. 2-Oxoadipate + CoA + NAD+ <=> Glutaryl-CoA + CO2 + NADH + H+ (R01933, EC 1.2.1.-). Catalysed by dihydrolipoyl dehydrogenase: DLD (105063013); 2-oxoglutarate dehydrogenase E2 component (dihydrolipoamide succinyltransferase): DLST; 2-oxoadipate dehydrogenase E1 component: DHTKD1.
7) New starting compound: Enzyme N6-(dihydrolipoyl)lysine => Enzyme N6-(lipoyl)lysine. Enzyme N6-(dihydrolipoyl)lysine + NAD+ <=> Enzyme N6-(lipoyl)lysine + NADH + H+ (R07618, EC 1.8.1.4). Catalysed by dihydrolipoyl dehydrogenase: DLD.
8) From the product of step 6: Glutaryl-CoA => Crotonoyl-CoA. Glutaryl-CoA + Electron-transferring flavoprotein <=> Crotonoyl-CoA + Reduced electron-transferring flavoprotein + CO2 (R02488, EC 1.3.8.6). Catalysed by glutaryl-CoA dehydrogenase: GCDH (105068328).
9) Crotonoyl-CoA => (S)-3-Hydroxybutanoyl-CoA. (S)-3-Hydroxybutanoyl-CoA <=> Crotonoyl-CoA + H2O (R03026, EC 4.2.1.17). Catalysed by enoyl-CoA hydratase: ECHS1 (105066949); enoyl-CoA hydratase / 3-hydroxyacyl-CoA dehydrogenase / 3,2-trans-enoyl-CoA isomerase: EHHADH (105072312); enoyl-CoA hydratase / long-chain 3-hydroxyacyl-CoA dehydrogenase: HADHA (105063860).
10) (S)-3-Hydroxybutanoyl-CoA <=> Acetoacetyl-CoA. (S)-3-Hydroxybutanoyl-CoA + NAD+ <=> Acetoacetyl-CoA + NADH + H+ (R01975, EC 1.1.1.35). Catalysed by 3-hydroxyacyl-CoA dehydrogenase: HADH (105067990); enoyl-CoA hydratase / 3-hydroxyacyl-CoA dehydrogenase / 3,2-trans-enoyl-CoA isomerase: EHHADH.

## Further reactions
- Acetoacetyl-CoA => Acetyl-CoA. 2 Acetyl-CoA <=> CoA + Acetoacetyl-CoA (R00238, EC 2.3.1.9). Catalysed by acetyl-CoA C-acetyltransferase: ACAT1 (105069025), ACAT2 (105077364).
- L-Pipecolate => (S)-2,3,4,5-Tetrahydropyridine-2-carboxylate. L-Pipecolate + Oxygen <=> (S)-2,3,4,5-Tetrahydropyridine-2-carboxylate + Hydrogen peroxide (R02204, EC 1.5.3.7). Catalysed by sarcosine oxidase / L-pipecolate oxidase: PIPOX (105071552).
- Protein lysine => Procollagen 5-hydroxy-L-lysine. Protein lysine + 2-Oxoglutarate + Oxygen <=> Procollagen 5-hydroxy-L-lysine + Succinate + CO2 (R03376, EC 1.14.11.4). Catalysed by procollagen-lysine,2-oxoglutarate 5-dioxygenase 1: PLOD1 (105071155); procollagen-lysine,2-oxoglutarate 5-dioxygenase 2: PLOD2 (105066808); lysyl hydroxylase/galactosyltransferase/glucosyltransferase: PLOD3 (105067244).
- Procollagen 5-hydroxy-L-lysine => 5-(D-Galactosyloxy)-L-lysine-procollagen. UDP-alpha-D-galactose + Procollagen 5-hydroxy-L-lysine <=> UDP + 5-(D-Galactosyloxy)-L-lysine-procollagen (R03380, EC 2.4.1.50). Catalysed by collagen beta-1,O-galactosyltransferase: COLGALT2 (105068958), COLGALT1 (105082555); lysyl hydroxylase/galactosyltransferase/glucosyltransferase: PLOD3.
- L-Hydroxylysine => 5-Phosphooxy-L-lysine. GTP + L-Hydroxylysine <=> GDP + 5-Phosphooxy-L-lysine (R03378, EC 2.7.1.81). Catalysed by hydroxylysine kinase: HYKK (105069152).
- 5-Phosphooxy-L-lysine => L-2-Aminoadipate 6-semialdehyde. 5-Phosphooxy-L-lysine + H2O <=> L-2-Aminoadipate 6-semialdehyde + Ammonia + Orthophosphate (R10270, EC 4.2.3.134). Catalysed by 5-phosphonooxy-L-lysine phospho-lyase: PHYKPL (105062024).
- Protein lysine => Protein N6-methyl-L-lysine. Protein lysine + S-Adenosyl-L-methionine <=> Protein N6-methyl-L-lysine + S-Adenosyl-L-homocysteine (R03875, EC 2.1.1.354, 2.1.1.355, 2.1.1.356, 2.1.1.357, 2.1.1.359, 2.1.1.360, 2.1.1.361, 2.1.1.364, 2.1.1.367, 2.1.1.370, 2.1.1.371, 2.1.1.60). Catalysed by [histone H3]-lysine9 N-methyltransferase (ecotropic virus integration site 1 protein): MECOM (105066680); [histone H3]-lysine4 N-trimethyltransferase ASH1L: ASH1L (105068149); [histone H3]-lysine4 N-trimethyltransferase MLL1: KMT2A (105067814); [histone H3]-lysine4 N-trimethyltransferase MLL2: KMT2D (105076349); [histone H3]-lysine4 N-trimethyltransferase MLL3: KMT2C (105067032); [histone H3]-lysine4 N-trimethyltransferase MLL5: KMT2E (105062412); [histone H3]-lysine9 N-trimethyltransferase SUV39H: SUV39H2 (105072449), SUV39H1 (105079433); [histone H3]-lysine9 N-trimethyltransferase EHMT: EHMT1 (105073403), EHMT2 (105074044); [histone H3]-lysine4 N-trimethyltransferase SETD1: SETD1B (105080705), SETD1A (105082875); [histone H3]-lysine36 N-trimethyltransferase: SETD2 (105072880); [histone H3]-lysine36 N-dimethyltransferase NSD2: NSD2 (105072538); [histone H3]-lysine4 N-dimethyltransferase / [histone H3]-lysine27 N-dimethyltransferase: NSD3 (105062081); [histone H3]-lysine4/36 N-trimethyltransferase SMYD: SMYD2 (105064551), SMYD1 (105072123), SMYD3 (105083651); [histone H3]-lysine79 N-trimethyltransferase: DOT1L (105078365); [histone H4]-lysine20 N-methyltransferase SETD8: KMT5A (105080660); [histone H3]-lysine27 N-trimethyltransferase EZH2: EZH2 (105068876); [histone H3]-lysine4 N-methyltransferase: SETD7 (105068694); [histone H3]-lysine9 N-trimethyltransferase PRDM2: PRDM2 (105070953); [histone H3]-lysine36 N-dimethyltransferase SETMAR: 105074763; [histone H3]-lysine4 N-trimethyltransferase MLL4: KMT2B (105065102); [histone H3]-lysine36 N-dimethyltransferase NSD1: NSD1 (105062042); [histone H3]-lysine27 N-trimethyltransferase EZH1: EZH1 (105080100); [histone H3]-lysine9 N-trimethyltransferase SETDB2: SETDB2 (105066151); calmodulin-lysine N-methyltransferase: CAMKMT (105079017); [histone H4]-lysine20 N-methyltransferase PRDM6: PRDM6 (105082233); [histone H3]-lysine4 N-trimethyltransferase PRDM7/9: PRDM7 (105080867); [histone H3]-lysine9 N-methyltransferase: PRDM16 (105071187).
- Protein N6-methyl-L-lysine => Protein N6,N6-dimethyl-L-lysine. S-Adenosyl-L-methionine + Protein N6-methyl-L-lysine <=> S-Adenosyl-L-homocysteine + Protein N6,N6-dimethyl-L-lysine (R04866, EC 2.1.1.354, 2.1.1.355, 2.1.1.356, 2.1.1.357, 2.1.1.359, 2.1.1.360, 2.1.1.362, 2.1.1.370, 2.1.1.371, 2.1.1.60). Catalysed by [histone H3]-lysine4 N-trimethyltransferase ASH1L: ASH1L; [histone H3]-lysine4 N-trimethyltransferase MLL1: KMT2A; [histone H3]-lysine4 N-trimethyltransferase MLL2: KMT2D; [histone H3]-lysine4 N-trimethyltransferase MLL3: KMT2C; [histone H3]-lysine4 N-trimethyltransferase MLL5: KMT2E; [histone H3]-lysine9 N-trimethyltransferase SUV39H: SUV39H2, SUV39H1; [histone H3]-lysine9 N-trimethyltransferase EHMT: EHMT1, EHMT2; [histone H3]-lysine4 N-trimethyltransferase SETD1: SETD1B, SETD1A; [histone H3]-lysine36 N-trimethyltransferase: SETD2; [histone H3]-lysine36 N-dimethyltransferase NSD2: NSD2; [histone H3]-lysine4 N-dimethyltransferase / [histone H3]-lysine27 N-dimethyltransferase: NSD3; [histone H3]-lysine4/36 N-trimethyltransferase SMYD: SMYD2, SMYD1, SMYD3; [histone H3]-lysine79 N-trimethyltransferase: DOT1L; [histone H4]-N-methyl-L-lysine20 N-methyltransferase: KMT5B (105070355), KMT5C (105074363); [histone H3]-lysine27 N-trimethyltransferase EZH2: EZH2; [histone H3]-lysine9 N-trimethyltransferase PRDM2: PRDM2; [histone H3]-lysine36 N-dimethyltransferase SETMAR: 105074763; [histone H3]-lysine4 N-trimethyltransferase MLL4: KMT2B; [histone H3]-lysine36 N-dimethyltransferase NSD1: NSD1; [histone H3]-lysine27 N-trimethyltransferase EZH1: EZH1; [histone H3]-lysine9 N-trimethyltransferase SETDB2: SETDB2; calmodulin-lysine N-methyltransferase: CAMKMT; [histone H3]-lysine4 N-trimethyltransferase PRDM7/9: PRDM7.
- Protein N6,N6-dimethyl-L-lysine => Protein N6,N6,N6-trimethyl-L-lysine. S-Adenosyl-L-methionine + Protein N6,N6-dimethyl-L-lysine <=> S-Adenosyl-L-homocysteine + Protein N6,N6,N6-trimethyl-L-lysine (R04867, EC 2.1.1.354, 2.1.1.355, 2.1.1.356, 2.1.1.359, 2.1.1.360, 2.1.1.366, 2.1.1.60). Catalysed by [histone H3]-lysine4 N-trimethyltransferase ASH1L: ASH1L; [histone H3]-lysine4 N-trimethyltransferase MLL1: KMT2A; [histone H3]-lysine4 N-trimethyltransferase MLL2: KMT2D; [histone H3]-lysine4 N-trimethyltransferase MLL3: KMT2C; [histone H3]-lysine4 N-trimethyltransferase MLL5: KMT2E; [histone H3]-lysine9 N-trimethyltransferase SUV39H: SUV39H2, SUV39H1; [histone H3]-lysine9 N-trimethyltransferase EHMT: EHMT1, EHMT2; [histone H3]-N6,N6-dimethyl-lysine9 N-methyltransferase: SETDB1 (105071738); [histone H3]-lysine4 N-trimethyltransferase SETD1: SETD1B, SETD1A; [histone H3]-lysine36 N-trimethyltransferase: SETD2; [histone H3]-lysine36 N-dimethyltransferase NSD2: NSD2; [histone H3]-lysine4 N-dimethyltransferase / [histone H3]-lysine27 N-dimethyltransferase: NSD3; [histone H3]-lysine4/36 N-trimethyltransferase SMYD: SMYD2, SMYD1, SMYD3; [histone H3]-lysine79 N-trimethyltransferase: DOT1L; [histone H3]-lysine27 N-trimethyltransferase EZH2: EZH2; [histone H3]-lysine9 N-trimethyltransferase PRDM2: PRDM2; [histone H3]-lysine4 N-trimethyltransferase MLL4: KMT2B; [histone H3]-lysine36 N-dimethyltransferase NSD1: NSD1; [histone H3]-lysine27 N-trimethyltransferase EZH1: EZH1; [histone H3]-lysine9 N-trimethyltransferase SETDB2: SETDB2; calmodulin-lysine N-methyltransferase: CAMKMT; [histone H3]-lysine4 N-trimethyltransferase PRDM7/9: PRDM7.
- N6,N6,N6-Trimethyl-L-lysine => (3S)-3-Hydroxy-N6,N6,N6-trimethyl-L-lysine. N6,N6,N6-Trimethyl-L-lysine + 2-Oxoglutarate + Oxygen <=> (3S)-3-Hydroxy-N6,N6,N6-trimethyl-L-lysine + Succinate + CO2 (R03451, EC 1.14.11.8). Catalysed by trimethyllysine dioxygenase: TMLHE (105078533).
- 4-Trimethylammoniobutanal => 4-Trimethylammoniobutanoate. 4-Trimethylammoniobutanal + NAD+ + H2O <=> 4-Trimethylammoniobutanoate + NADH + H+ (R03283, EC 1.2.1.3, 1.2.1.47). Catalysed by aldehyde dehydrogenase (NAD+): ALDH2 (105080599), ALDH3A2 (105083956); aldehyde dehydrogenase family 9 member A1: ALDH9A1 (105068048); aldehyde dehydrogenase family 7 member A1: ALDH7A1.
- 4-Trimethylammoniobutanoate => Carnitine. 4-Trimethylammoniobutanoate + 2-Oxoglutarate + Oxygen <=> Carnitine + Succinate + CO2 (R02397, EC 1.14.11.1). Catalysed by gamma-butyrobetaine dioxygenase: BBOX1 (105076554).

This pathway is Lysine degradation - Camelus bactrianus (Bactrian camel).
KEGG pathway cbai00310
Class: Metabolism > Amino acid metabolism

## Modules complete in this genome
- Lysine degradation, lysine => saccharopine => acetoacetyl-CoA (M00032)
